# Pentose phosphate pathway - Pseudomonas rhizophila
KEGG pathway prhz00030
Organism: Pseudomonas rhizophila (Prokaryotes > Bacteria > other Gammaproteobacteria > Pseudomonas)
Projected from a reference pathway through KEGG orthologs, so not all of it need apply to this organism.
Class: Metabolism > Carbohydrate metabolism

The pentose phosphate pathway is a process of glucose turnover that produces NADPH as reducing equivalents and pentoses as essential parts of nucleotides. There are two different phases in the pathway. One is irreversible oxidative phase in which glucose-6P is converted to ribulose-5P by oxidative decarboxylation, and NADPH is generated. The other is reversible non-oxidative phase in which phosphorylated sugars are interconverted to generate xylulose-5P, ribulose-5P, and ribose-5P. Phosphoribosyl pyrophosphate (PRPP) formed from ribose-5P is an activated compound used in the biosynthesis of histidine and purine/pyrimidine nucleotides. This pathway map also shows the Entner-Doudoroff pathway where 6-P-gluconate is dehydrated and then cleaved into pyruvate and glyceraldehyde-3P.

Pentose phosphate pathway (Pentose phosphate cycle) (module M00004, complete in this genome):
(1) beta-D-Glucose 6-phosphate => D-Glucono-1,5-lactone 6-phosphate. beta-D-Glucose 6-phosphate + NADP+ <=> D-Glucono-1,5-lactone 6-phosphate + NADPH + H+ (R02736, EC 1.1.1.363, 1.1.1.49). Catalysed by glucose-6-phosphate 1-dehydrogenase: zwf (CRX69_04620), CRX69_17965. Alternatively: beta-D-Glucose 6-phosphate + NAD+ <=> D-Glucono-1,5-lactone 6-phosphate + NADH + H+ (R10907, EC 1.1.1.363). Catalysed by glucose-6-phosphate 1-dehydrogenase: zwf, CRX69_17965.
(2) D-Glucono-1,5-lactone 6-phosphate => 6-Phospho-D-gluconate. D-Glucono-1,5-lactone 6-phosphate + H2O <=> 6-Phospho-D-gluconate (R02035, EC 3.1.1.31). Catalysed by 6-phosphogluconolactonase: pgl (CRX69_04625); 6-phosphogluconolactonase: CRX69_16250.
(3) 6-Phospho-D-gluconate => D-Ribulose 5-phosphate. 6-Phospho-D-gluconate + NADP+ <=> D-Ribulose 5-phosphate + CO2 + NADPH + H+ (R01528, EC 1.1.1.44). Catalysed by 6-phosphogluconate dehydrogenase: gnd (CRX69_17970). Alternatively: 6-Phospho-D-gluconate + NAD+ <=> D-Ribulose 5-phosphate + CO2 + NADH + H+ (R10221, EC 1.1.1.343). Catalysed by 6-phosphogluconate dehydrogenase: gnd.
(4) D-Ribulose 5-phosphate <=> D-Xylulose 5-phosphate (R01529, EC 5.1.3.1). Catalysed by ribulose-phosphate 3-epimerase: CRX69_23800.
(5) From the product of step 3: D-Ribulose 5-phosphate <=> D-Ribose 5-phosphate. D-Ribose 5-phosphate <=> D-Ribulose 5-phosphate (R01056, EC 5.3.1.6). Catalysed by ribose 5-phosphate isomerase A: CRX69_25410.
(6) D-Ribose 5-phosphate + D-Xylulose 5-phosphate <=> Sedoheptulose 7-phosphate + D-Glyceraldehyde 3-phosphate. Sedoheptulose 7-phosphate + D-Glyceraldehyde 3-phosphate <=> D-Ribose 5-phosphate + D-Xylulose 5-phosphate (R01641, EC 2.2.1.1). Catalysed by transketolase: tkt (CRX69_24495).
(7) Sedoheptulose 7-phosphate + D-Glyceraldehyde 3-phosphate <=> D-Erythrose 4-phosphate + D-Fructose 6-phosphate (R08575, EC 2.2.1.2). Catalysed by transaldolase: tal (CRX69_22020).
(8) D-Erythrose 4-phosphate + D-Xylulose 5-phosphate <=> D-Fructose 6-phosphate + D-Glyceraldehyde 3-phosphate. D-Fructose 6-phosphate + D-Glyceraldehyde 3-phosphate <=> D-Erythrose 4-phosphate + D-Xylulose 5-phosphate (R01067, EC 2.2.1.1). Catalysed by transketolase: tkt.
(9) D-Fructose 6-phosphate <=> alpha-D-Glucose 6-phosphate. alpha-D-Glucose 6-phosphate <=> D-Fructose 6-phosphate (R13199, EC 5.3.1.9). Catalysed by glucose-6-phosphate isomerase: CRX69_22870.
(10) alpha-D-Glucose 6-phosphate <=> beta-D-Glucose 6-phosphate (R02739, EC 5.3.1.9). Catalysed by glucose-6-phosphate isomerase: CRX69_22870.

Entner-Doudoroff pathway, glucose-6P => glyceraldehyde-3P + pyruvate (module M00008, complete in this genome):
(1) beta-D-Glucose 6-phosphate => D-Glucono-1,5-lactone 6-phosphate. Reaction R02736 (zwf, CRX69_17965), as in step 1 of module M00004.
(2) D-Glucono-1,5-lactone 6-phosphate => 6-Phospho-D-gluconate. Reaction R02035 (pgl, CRX69_16250), as in step 2 of module M00004.
(3) 6-Phospho-D-gluconate => 2-Dehydro-3-deoxy-6-phospho-D-gluconate. 6-Phospho-D-gluconate <=> 2-Dehydro-3-deoxy-6-phospho-D-gluconate + H2O (R02036, EC 4.2.1.12). Catalysed by phosphogluconate dehydratase: CRX69_04560.
(4) 2-Dehydro-3-deoxy-6-phospho-D-gluconate <=> D-Glyceraldehyde 3-phosphate + Pyruvate (R05605, EC 4.1.2.14). Catalysed by 2-dehydro-3-deoxyphosphogluconate aldolase / (4S)-4-hydroxy-2-oxoglutarate aldolase: CRX69_04630.

Further reactions:
* D-Fructose 1,6-bisphosphate <=> D-Glyceraldehyde 3-phosphate. D-Fructose 1,6-bisphosphate <=> Glycerone phosphate + D-Glyceraldehyde 3-phosphate (R01068, EC 4.1.2.13). Catalysed by fructose-bisphosphate aldolase, class II: fba (CRX69_24470).
* D-Ribose 5-phosphate <=> 5-Phospho-alpha-D-ribose 1-diphosphate. ATP + D-Ribose 5-phosphate <=> AMP + 5-Phospho-alpha-D-ribose 1-diphosphate (R01049, EC 2.7.6.1). Catalysed by ribose-phosphate pyrophosphokinase: CRX69_22560.
* 2-Dehydro-3-deoxy-D-gluconate => 2-Dehydro-3-deoxy-6-phospho-D-gluconate. ATP + 2-Dehydro-3-deoxy-D-gluconate <=> ADP + 2-Dehydro-3-deoxy-6-phospho-D-gluconate (R01541, EC 2.7.1.45). Catalysed by 2-dehydro-3-deoxygluconokinase: CRX69_19360.
* 6-Phospho-D-gluconate => 6-Phospho-2-dehydro-D-gluconate. 6-Phospho-D-gluconate + NAD+ <=> 6-Phospho-2-dehydro-D-gluconate + NADH + H+ (R02032, EC 1.1.1.43). Catalysed by phosphogluconate 2-dehydrogenase: CRX69_16325.
* 6-Phospho-D-gluconate => 6-Phospho-2-dehydro-D-gluconate. 6-Phospho-D-gluconate + NADP+ <=> 6-Phospho-2-dehydro-D-gluconate + NADPH + H+ (R02034, EC 1.1.1.43). Catalysed by phosphogluconate 2-dehydrogenase: CRX69_16325.
* D-Xylulose 5-phosphate => D-Glyceraldehyde 3-phosphate. D-Xylulose 5-phosphate + Orthophosphate <=> Acetyl phosphate + D-Glyceraldehyde 3-phosphate + H2O (R01621, EC 4.1.2.9). Catalysed by xylulose-5-phosphate/fructose-6-phosphate phosphoketolase: CRX69_20655.
* D-Glyceraldehyde 3-phosphate => 3-Phospho-D-glycerate. D-Glyceraldehyde 3-phosphate + NADP+ + H2O <=> 3-Phospho-D-glycerate + NADPH + H+ (R01058, EC 1.2.1.9). Catalysed by glyceraldehyde-3-phosphate dehydrogenase (NADP+): CRX69_18150.
* D-Fructose 1,6-bisphosphate => D-Fructose 6-phosphate. D-Fructose 1,6-bisphosphate + H2O <=> D-Fructose 6-phosphate + Orthophosphate (R00762, EC 3.1.3.11). Catalysed by fructose-1,6-bisphosphatase I: CRX69_24785.
* alpha-D-Glucose 6-phosphate <=> beta-D-Fructose 6-phosphate (R02740, EC 5.3.1.9). Catalysed by glucose-6-phosphate isomerase: CRX69_22870.
* D-Gluconic acid => 6-Phospho-D-gluconate. ATP + D-Gluconic acid <=> ADP + 6-Phospho-D-gluconate (R01737, EC 2.7.1.12). Catalysed by gluconokinase: CRX69_04720.
* D-Gluconic acid <=> 2-Keto-D-gluconic acid. D-Gluconic acid + NADP+ <=> 2-Keto-D-gluconic acid + NADPH + H+ (R01739, EC 1.1.1.215). Catalysed by glyoxylate/hydroxypyruvate/2-ketogluconate reductase: CRX69_08760.
* 2-Keto-D-gluconic acid => 6-Phospho-2-dehydro-D-gluconate. ATP + 2-Keto-D-gluconic acid <=> ADP + 6-Phospho-2-dehydro-D-gluconate (R02658, EC 2.7.1.13). Catalysed by dehydrogluconokinase: CRX69_16335.
* D-Glycerate => 2-Phospho-D-glycerate. D-Glycerate + ATP <=> 2-Phospho-D-glycerate + ADP (R08572, EC 2.7.1.165). Catalysed by glycerate 2-kinase: CRX69_06815.
* D-Glucose => D-Glucono-1,5-lactone. D-Glucose + Quinone <=> D-Glucono-1,5-lactone + Hydroquinone (R00305, EC 1.1.5.9). Catalysed by glucose dehydrogenase: CRX69_01935.
* D-Glucono-1,5-lactone => D-Gluconic acid. D-Glucono-1,5-lactone + H2O <=> D-Gluconic acid (R01519, EC 3.1.1.17). Catalysed by gluconolactonase: CRX69_15495.
* D-Ribose <=> D-Ribose 5-phosphate. ATP + D-Ribose <=> ADP + D-Ribose 5-phosphate (R01051, EC 2.7.1.15). Catalysed by ribokinase: rbsK (CRX69_21870).
* alpha-D-Ribose 1-phosphate <=> D-Ribose 5-phosphate (R01057, EC 5.4.2.2). Catalysed by phosphoglucomutase: CRX69_17370; phosphomannomutase / phosphoglucomutase: CRX69_00195.
* beta-D-Glucose <=> D-Glucono-1,5-lactone. beta-D-Glucose + NAD+ <=> D-Glucono-1,5-lactone + NADH + H+ (R01520, EC 1.1.1.47). Catalysed by glucose 1-dehydrogenase: CRX69_14015.
* beta-D-Glucose <=> D-Glucono-1,5-lactone. beta-D-Glucose + NADP+ <=> D-Glucono-1,5-lactone + NADPH + H+ (R01521, EC 1.1.1.47). Catalysed by glucose 1-dehydrogenase: CRX69_14015.
* 2-Amino-2-deoxy-D-gluconate => 2-Dehydro-3-deoxy-D-gluconate. 2-Amino-2-deoxy-D-gluconate <=> 2-Dehydro-3-deoxy-D-gluconate + Ammonia (R01544, EC 4.3.1.9). Catalysed by glucosaminate ammonia-lyase: trxB (CRX69_08585).
* Deoxyribose <=> 2-Deoxy-D-ribose 5-phosphate. 2-Deoxy-D-ribose 5-phosphate + ADP <=> Deoxyribose + ATP (R02750, EC 2.7.1.15). Catalysed by ribokinase: rbsK.
* D-Glucose => D-Glucono-1,5-lactone. D-Glucose + Ubiquinone <=> D-Glucono-1,5-lactone + Ubiquinol (R06620, EC 1.1.5.2). Catalysed by quinoprotein glucose dehydrogenase: CRX69_09465.

Modules complete in this genome:
* Pentose phosphate pathway (Pentose phosphate cycle) (M00004)
* PRPP biosynthesis, ribose-5P => PRPP (M00005)
* Pentose phosphate pathway, oxidative phase, glucose-6P => ribulose-5P (M00006)
* Pentose phosphate pathway, non-oxidative phase, fructose-6P => ribose-5P (M00007)
* Entner-Doudoroff pathway, glucose-6P => glyceraldehyde-3P + pyruvate (M00008)
